Clusters of the STRING functional association network
Organism: Callithrix jacchus
Each line gives the genes, then the name.

RWDD2B, ADARB2, CDSN, CCHCR1, PSORS1C2, RNF39, OR10J1, TCF19, KRTAP17-1, SAPCD1, Caja-G, ZNF555, RANBP3L, PTPRN2 -> Mostly uncharacterized, incl. Protein of unknown function (DUF1115), and Protein-tyrosine phosphatase receptor IA-2
CDSN, CCHCR1, RNF39, TCF19, Caja-G, ZNF555 -> Mixed, incl. MHC_I C-terminus, and Skin morphogenesis
CNOT3, CNOT9, CNOT10, CNOT4, CNOT11, CNOT2, CNOT1 -> CCR4-NOT complex
RWDD2B, ADARB2, OR10J1, KRTAP17-1, RANBP3L, PTPRN2 -> Mixed, incl. Protein of unknown function (DUF1115), and Protein-tyrosine phosphatase receptor IA-2
GPSM3, STK19, FGD2, LOC103795977, TNXB -> Mixed, incl. Collagen fibril binding, and FGD1-4, C-terminal PH domain
FAM83E, TMEM190, ZSCAN20, CLIC1, PRSS55, RNF123, H9KW65_CALJA, LCN9, LCN10, LCN6, LCN8, LCN15, LCN12, PAQR8, LYZD1, LOC100385827, MELTF, CSN2, SMR3A, OPRPN, SPACA3, F6Z759_CALJA, RAB12, SPACA5, OBP2A, GFI1B, NET1, MAPKBP1, TMEM74, LOC100385033, LOC108590905, VMAC, MPEG1, ENSCJAP00000060249, ENSCJAP00000061663, OLFM1, UBAC1, TTLL11, RNASE10, ENSCJAP00000067763, ENSCJAP00000069017, ENSCJAP00000069825, ENSCJAP00000070244, GSTM2, ENSCJAP00000073553, CAMSAP1, ENSCJAP00000074346, CSN1S1, ENSCJAP00000074494, ZG16B, CSN3, LYZ, ENSCJAP00000076008, ENSCJAP00000076162, LOC100394609, ENSCJAP00000077182, ENSCJAP00000078746 -> Mixed, incl. Lipocalin / cytosolic fatty-acid binding protein family, and Glycoside hydrolase, family 22, lysozyme
FAM83E, TMEM190, ZSCAN20, CLIC1, PRSS55, RNF123, H9KW65_CALJA, LCN9, LCN10, LCN6, LCN8, LCN15, LCN12, PAQR8, LYZD1, LOC100385827, MELTF, CSN2, SPACA3, RAB12, SPACA5, OBP2A, GFI1B, NET1, MAPKBP1, TMEM74, LOC100385033, MPEG1, ENSCJAP00000060249, OLFM1, UBAC1, TTLL11, RNASE10, ENSCJAP00000067763, ENSCJAP00000069017, ENSCJAP00000069825, ENSCJAP00000070244, GSTM2, ENSCJAP00000073553, CAMSAP1, ENSCJAP00000074346, CSN1S1, ENSCJAP00000074494, CSN3, LYZ, ENSCJAP00000076008, ENSCJAP00000076162, LOC100394609, ENSCJAP00000077182, ENSCJAP00000078746 -> Mixed, incl. Lipocalin / cytosolic fatty-acid binding protein family, and Glycoside hydrolase, family 22, lysozyme
TMEM190, H9KW65_CALJA, LYZD1, LOC100385827, MELTF, CSN2, SPACA3, SPACA5, MAPKBP1, TMEM74, MPEG1, ENSCJAP00000067763, ENSCJAP00000069825, ENSCJAP00000070244, GSTM2, ENSCJAP00000073553, ENSCJAP00000074346, CSN1S1, ENSCJAP00000074494, CSN3, LYZ, ENSCJAP00000076008, LOC100394609, ENSCJAP00000077182, ENSCJAP00000078746 -> Mixed, incl. Glycoside hydrolase, family 22, lysozyme, and Domain of unknown function (DUF4629)
TMEM190, LYZD1, LOC100385827, CSN2, SPACA3, SPACA5, ENSCJAP00000069825, ENSCJAP00000073553, ENSCJAP00000074346, CSN1S1, ENSCJAP00000074494, CSN3, LYZ, ENSCJAP00000076008, ENSCJAP00000077182, ENSCJAP00000078746 -> Mixed, incl. Glycoside hydrolase, family 22, lysozyme, and Negative regulation of sperm capacitation
LYZD1, LOC100385827, CSN2, SPACA5, ENSCJAP00000074346, CSN1S1, ENSCJAP00000074494, CSN3, LYZ, ENSCJAP00000076008, ENSCJAP00000077182 -> Mixed, incl. Glycoside hydrolase, family 22, lysozyme, and Casein, alpha/beta
CSN2, CSN1S1, CSN3, ENSCJAP00000076008, ENSCJAP00000077182 -> Casein, alpha/beta, and Zymogen binding
MELTF, ENSCJAP00000067763, ENSCJAP00000070244, GSTM2, LOC100394609 -> Domain of unknown function (DUF4629), and Transferrin
FAM83E, ZSCAN20, CLIC1, RNF123, LCN9, LCN10, LCN6, LCN8, LCN15, LCN12, PAQR8, RAB12, OBP2A, GFI1B, NET1, LOC100385033, OLFM1, UBAC1, TTLL11, ENSCJAP00000069017, CAMSAP1, ENSCJAP00000076162 -> Mixed, incl. Lipocalin, and Transport of fatty acids
FAM83E, ZSCAN20, RNF123, LCN9, LCN10, LCN6, LCN8, LCN15, LCN12, OBP2A, GFI1B, LOC100385033, UBAC1, TTLL11, ENSCJAP00000069017, CAMSAP1, ENSCJAP00000076162 -> Mixed, incl. Lipocalin, and Transport of fatty acids
FAM83E, ZSCAN20, LCN15, OBP2A, LOC100385033, TTLL11 -> Mixed, incl. Lipocalin, and PLD-like domain
LCN9, LCN10, LCN6, LCN8, LCN12 -> Lipocalin
CLIC1, PAQR8, RAB12, NET1, OLFM1 -> Mixed, incl. Noelin domain, and Chloride intracellular channel protein 1, C-terminal domain
OPRPN, F6Z759_CALJA, LOC108590905, ENSCJAP00000061663, ZG16B -> Histatin/statherin family, and Jacalin-like lectin domain
DEFB1, DEFA4, LOC100407125, DEFA5, F6TSY2_CALJA, LOC100407484, LOC100408457, F6S936_CALJA, DEFB108B, LOC103787423, DEFB134, DEFB135, DEFB136, PGLYRP3, BPIFC, DEFB113, DEFB114, LOC108587923, WFDC12, BPIFA3, LOC100407292, DEFB123, DEFB121, DEFB125, DEFB126, DEFB128, DEFB129, F7AB49_CALJA, DEFA6, DEFB116, DEFB118, DEFB110, SPAG11B, ENSCJAP00000068758, DEFB124, PADI3, CST9, DEFB4B, DEFB119, ENSCJAP00000074685, LOC100896498 -> Beta defensins, and Alpha-defensin
DEFB1, DEFA4, LOC100407125, DEFA5, F6TSY2_CALJA, LOC100407484, LOC100408457, F6S936_CALJA, DEFB108B, LOC103787423, DEFB134, DEFB135, DEFB136, DEFB114, LOC108587923, DEFB123, DEFB121, DEFB125, F7AB49_CALJA, DEFB116, DEFB118, DEFB110, SPAG11B, ENSCJAP00000068758, DEFB124, DEFB4B, DEFB119, ENSCJAP00000074685, LOC100896498 -> Beta defensins
F6TSY2_CALJA, LOC100408457, F6S936_CALJA, DEFB108B, LOC103787423, DEFB134, DEFB135, DEFB136, DEFB114, LOC108587923, DEFB123, DEFB121, DEFB125, F7AB49_CALJA, DEFB116, DEFB118, DEFB110, SPAG11B, ENSCJAP00000068758, DEFB124, DEFB119, ENSCJAP00000074685 -> Beta defensins
LOC100408457, DEFB134, DEFB135, DEFB136, DEFB114, DEFB123, DEFB125, DEFB116, DEFB118, DEFB110, DEFB124, DEFB119 -> Beta defensin
LOC100408457, DEFB123, DEFB110, DEFB124, DEFB119 -> Beta defensin
F6S936_CALJA, DEFB108B, LOC108587923, F7AB49_CALJA, SPAG11B -> CCR2 chemokine receptor binding, and Beta defensin
DEFB1, DEFA4, LOC100407125, DEFA5, LOC100407484, DEFB4B, LOC100896498 -> Defensin/corticostatin family, and Beta defensin type
PGLYRP3, BPIFC, DEFB113, WFDC12, BPIFA3, LOC100407292, DEFB126, DEFB128, DEFB129, DEFA6, PADI3, CST9 -> Mixed, incl. LBP / BPI / CETP family, N-terminal domain, and Beta defensins
DEFB113, BPIFA3, DEFB126, DEFB128, DEFB129, DEFA6, CST9 -> Cathelicidin, and Beta defensins
PHETA2, SERTAD2, CXorf21, C11orf53, NLRP14, SERTAD1, RNF187, CRACD, ANGEL1, F7GHT0_CALJA, ZHX1, C12orf57, SERTAD3, C4orf54, OR6K3-2, RLF, ENSCJAP00000060618, COLCA2, CIMIP3, WBP1L, ENSCJAP00000067928, C10H15orf48, RGAG4, ENSCJAP00000070949, SOWAHD, LOC100398240, CCDC87, C11orf87, PRR33, TMEM255A -> Mixed, incl. SERTA motif, and MHC-I family domain
C11orf53, NLRP14, CRACD, F7GHT0_CALJA, C4orf54, OR6K3-2, RLF, ENSCJAP00000060618, COLCA2, CIMIP3, WBP1L, ENSCJAP00000067928, RGAG4, ENSCJAP00000070949, LOC100398240, CCDC87, TMEM255A -> Mixed, incl. MHC-I family domain, and POU domain, class 2, associating factor 1
C11orf53, F7GHT0_CALJA, RLF, ENSCJAP00000060618, COLCA2, WBP1L, TMEM255A -> Mixed, incl. POU domain, class 2, associating factor 1, and Hypoxia induced protein conserved region
NLRP14, CRACD, OR6K3-2, ENSCJAP00000067928, RGAG4, ENSCJAP00000070949, LOC100398240, CCDC87 -> Mixed, incl. MHC-I family domain, and Domain of unknown function DUF4592
PHETA2, SERTAD2, CXorf21, SERTAD1, RNF187, ANGEL1, ZHX1, SERTAD3, C10H15orf48, SOWAHD, C11orf87, PRR33 -> Mixed, incl. SERTA motif, and Regulation of toll-like receptor 8 signaling pathway
PHETA2, SERTAD2, SERTAD1, RNF187, ANGEL1, SERTAD3 -> SERTA motif, and PH domain containing protein Boi1/Boi2-like
CXorf21, ZHX1, C10H15orf48, SOWAHD, C11orf87, PRR33 -> Mixed, incl. Regulation of toll-like receptor 8 signaling pathway, and NADH-ubiquinone reductase complex 1 MLRQ subunit
C9H12orf4, FAM160A1, H9KVS0_CALJA, IQCM, HGSNAT, C1orf53, HOOK2, SWSAP1, PDZD4, TMEM220, F7GT28_CALJA, H9KX06_CALJA, SPIDR, FAM160A2, HCFC1R1, HMBOX1, TBCK, MARVELD1, FAM160B1, PRR29, MISP, FAM160B2, RMC1, ECHDC3, THEM6, FAM243A, OR52E4, PTPN3, UHRF1BP1L, PPP1R21, CRYZL1, ENSCJAP00000055739, PROSER2, FLYWCH2, LINC00514, MAP1S, PERCC1, ENSCJAP00000064313, C4orf50, HOOK3, ZSWIM7, C20orf204, PCDHGA4, AKTIP, ENSCJAP00000068167, LOC100391263, SAPCD2, CLEC20A, ENSCJAP00000072784, ENSCJAP00000075259, ENSCJAP00000075323, MUC16, BICDL2, ENSCJAP00000077481, OR2AJ1, C8orf48, LOC100414558 -> Mostly uncharacterized, incl. FHF complex, and Cellular response to camptothecin
C9H12orf4, FAM160A1, H9KVS0_CALJA, IQCM, HGSNAT, HOOK2, PDZD4, TMEM220, F7GT28_CALJA, H9KX06_CALJA, SPIDR, FAM160A2, HCFC1R1, HMBOX1, TBCK, MARVELD1, FAM160B1, PRR29, MISP, FAM160B2, RMC1, ECHDC3, THEM6, OR52E4, PTPN3, UHRF1BP1L, PPP1R21, CRYZL1, ENSCJAP00000055739, PROSER2, FLYWCH2, LINC00514, MAP1S, ENSCJAP00000064313, HOOK3, C20orf204, AKTIP, ENSCJAP00000068167, LOC100391263, SAPCD2, CLEC20A, ENSCJAP00000072784, ENSCJAP00000075259, BICDL2 -> Mostly uncharacterized, incl. FHF complex, and Protein of unknown function DUF2362
C9H12orf4, FAM160A1, H9KVS0_CALJA, HGSNAT, HOOK2, PDZD4, F7GT28_CALJA, H9KX06_CALJA, SPIDR, FAM160A2, HMBOX1, TBCK, MARVELD1, FAM160B1, FAM160B2, RMC1, OR52E4, PTPN3, UHRF1BP1L, PPP1R21, CRYZL1, ENSCJAP00000055739, MAP1S, ENSCJAP00000064313, HOOK3, AKTIP, LOC100391263, ENSCJAP00000072784 -> Mixed, incl. FHF complex, and Protein of unknown function DUF2362
C9H12orf4, FAM160A1, HOOK2, FAM160A2, HMBOX1, TBCK, FAM160B1, FAM160B2, RMC1, UHRF1BP1L, PPP1R21, CRYZL1, ENSCJAP00000055739, ENSCJAP00000064313, HOOK3, AKTIP -> Mixed, incl. FHF complex, and Protein of unknown function DUF2362
FAM160A1, HOOK2, FAM160A2, HOOK3, AKTIP -> FHF complex
C9H12orf4, TBCK, PPP1R21, CRYZL1, ENSCJAP00000055739, ENSCJAP00000064313 -> Mixed, incl. Protein of unknown function DUF2362, and NADPH:quinone reductase activity
